Organism: Lacticaseibacillus sharpeae JCM 1186 = DSM 20505. Proteins placed by automatic annotation (unreviewed entries).

Sub-pathway: FAD from FMN
Step 1 of 1: FAD synthase (EC 2.7.7.2); riboflavin kinase (EC 2.7.1.26). Genes: FC18_GL001087 (A0A0R1ZL44)
  FMN + ATP + H(+) = FAD + diphosphate [RHEA:17237]
  riboflavin + ATP = FMN + ADP + H(+) [RHEA:14357]

Pathway: FAD biosynthesis (cofactor biosynthesis) in Lacticaseibacillus sharpeae JCM 1186 = DSM 20505.
